Carnitine biosynthesis in Mucor saturninus

Class: Amine and polyamine biosynthesis. Proteins placed by automatic annotation (unreviewed entries).

Member: trimethyllysine dioxygenase (EC 1.14.11.8). Genes: INT47_003647 (A0A8H7V4C4)
  N(6),N(6),N(6)-trimethyl-L-lysine + 2-oxoglutarate + O2 = (3S)-3-hydroxy-N(6),N(6),N(6)-trimethyl-L-lysine + succinate + CO2 [RHEA:14181]
